Coenzyme A biosynthesis in Flavobacterium urocaniciphilum

Class: Cofactor biosynthesis. Proteins placed by automatic annotation (unreviewed entries).

Sub-pathway: CoA from (R)-pantothenate
Step 1 of 5: pantothenate kinase (EC 2.7.1.33). Genes: coaX (SAMN05444005_102136, A0A1H9AGF1)
  (R)-pantothenate + ATP = (R)-4'-phosphopantothenate + ADP + H(+) [RHEA:16373]
Step 3 of 5: phosphopantothenoylcysteine decarboxylase (EC 4.1.1.36); phosphopantothenate--cysteine ligase (CTP) (EC 6.3.2.5). Genes: coaBC (SAMN05444005_106125, A0A1H9DA62)
  N-[(R)-4-phosphopantothenoyl]-L-cysteine + H(+) = (R)-4'-phosphopantetheine + CO2 [RHEA:16793]
  (R)-4'-phosphopantothenate + L-cysteine + CTP = N-[(R)-4-phosphopantothenoyl]-L-cysteine + CMP + diphosphate + H(+) [RHEA:19397]
Step 4 of 5: pantetheine-phosphate adenylyltransferase (EC 2.7.7.3). Genes: coaD (SAMN05444005_101697, A0A1H8ZGJ4)
  (R)-4'-phosphopantetheine + ATP + H(+) = 3'-dephospho-CoA + diphosphate [RHEA:19801]
Step 5 of 5: dephospho-CoA kinase (EC 2.7.1.24). Genes: coaE (SAMN05444005_106133, A0A1H9DB17)
  3'-dephospho-CoA + ATP = ADP + CoA + H(+) [RHEA:18245]
